Gamma carboxylation, hypusinylation, hydroxylation, and arylsulfatase activation

Organism: Drosophila melanogaster
Source: Reactome R-DME-163841; GO: post-translational protein modification (GO:0043687)

Inferred computationally, by protein orthology, from the curated human pathway; names of forms and residue numbers follow that pathway's proteins.

Part of: Post-translational protein modification
Sub-pathways:
- Synthesis of diphthamide-EEF2
- Hypusinylation
- Protein hydroxylation
- The activation of arylsulfatases

Steps:

Step 1. ICMT:Zn2+ transfers CH3 from AdoMet to isoprenylated proteins
Equation: S-FARN-Cys + SAM → S-FARN-CME + SAH
Takes place in: cytosol
Catalysed by: ICMT:Zn2+ [endoplasmic reticulum membrane], protein C-terminal S-isoprenylcysteine carboxyl O-methyltransferase activity (EC 2.1.1.100)
Where:
  S-FARN-Cys = S-[(2E,6E)-farnesyl]-L-cysteine residue
  SAM = S-adenosyl-L-methionine zwitterion
  S-FARN-CME = S-[(2E,6E)-farnesyl]-L-cysteine methyl ester
  SAH = S-adenosyl-L-homocysteine zwitterion
  ICMT:Zn2+ = complex of ICMT, Zn2+
PMID: 22195972, 25059662, 24971579, 19158273

Genes (sub-pathways included) (31): 128up, CG1578, CG32191, CG5515, CG6195, CG6678, CG7049, CG7402, CG7408, CG8635, CG8646, Dhps, Dph1, Dph2, Dph3, Dph5, Icmt, JMJD4, JMJD5, JMJD6, JMJD7, NO66, RpL8, RpS23, RpS6, U2af50, eEF2, eEF5, eRF1, nero, sud1